Target: Pcgf5
Organism: Rattus norvegicus (translated from human by orthology)
Evidence: text mining, prediction, high-throughput screens or automatic expansion of pathway diagrams; not curated as such by hand
Identifier: A0A8I6ASY1

Text-mined or predicted regulation:
- Transcription factors without a cited paper, each regulates transcription of Pcgf5: A0A8I5ZMQ8, E2f4, Egr1, Ets1, Foxa1, Gata2, Mitf, Prdm14, Tfap2c, Tp53 [PAZAR, DoRothEA confidence D]; A6KIC0, Arid2, Creb1, Hbp1, Kmt2a, Nfkb1, Nrf1, Stat5b, Tgif2 [ReMap, DoRothEA confidence D]; Fos [HOCOMOCO, PAZAR, DoRothEA confidence C]; Foxj2, Zfx [JASPAR, ReMap, DoRothEA confidence C]; Hnf4a [ENCODE-proximal, PAZAR, DoRothEA confidence D]